Organism: Miscanthus sinensis
Source: MapMan bin assignment (PLAZA 5.0)

Component (2):
Misin07G357300 Misin08G164800

Component (2):
Misin03G337600, Misin04G361900

MapMan bin: RNA processing > RNA modification > tRNA methylation > TRM11-TRM112 tRNA guanosine-methyltransferase complex
Identifier: 16.5.7.5
Parent bin: RNA processing > RNA modification > tRNA methylation
Child terms with annotated genes: RNA processing > RNA modification > tRNA methylation > TRM11-TRM112 tRNA guanosine-methyltransferase complex > component TRM11 (2); RNA processing > RNA modification > tRNA methylation > TRM11-TRM112 tRNA guanosine-methyltransferase complex > component TRM112 (2)
